Organism: Ruegeria marisrubri. Proteins placed by automatic annotation (unreviewed entries).

Sub-pathway: FAD from FMN
Step 1 of 1: FAD synthase (EC 2.7.7.2); riboflavin kinase (EC 2.7.1.26). Genes: AVO45_15030 (A0A0X3TC94)
  FMN + ATP + H(+) = FAD + diphosphate [RHEA:17237]
  riboflavin + ATP = FMN + ADP + H(+) [RHEA:14357]

Pathway: FAD biosynthesis (cofactor biosynthesis) in Ruegeria marisrubri.
